MapMan bin: Phytohormone action > auxin > biosynthesis > indole-3-pyruvic acid (IPyA) pathway > tryptophan aminotransferase
Species: Oropetium thomaeum
Database: MapMan bin assignment (PLAZA 5.0)
Identifier: 11.2.1.1.1
Parent bin: Phytohormone action > auxin > biosynthesis > indole-3-pyruvic acid (IPyA) pathway

Genes assigned to this bin (4):
Ot_Chr3_g07230, Ot_Chr3_gn33980, Ot_Chr5_g03075, Ot_Chr5_g03076
